A KEGG organism pathway
Organism: Drepanopeziza brunnea (Eukaryotes > Fungi > Ascomycetes > Leotiomycetes)
The steps and any description are KEGG's general ones. This genome's genes are matched to them by orthology.

Interactions and regulation (reference wiring, genes placed by orthology):
MBM_09790 [SEC13]/MBM_09051 [SEC31] binds MBM_01247 [SEC23]/MBM_03012 [SEC24]/MBM_03056 [SEC24] and MBM_01562 [SAR1].
MBM_03985 [ERO1LB] activates MBM_02463 [PDIA1] group (MBM_02463 [PDIA1], MBM_08896 [PDIA1], MBM_01877 [PDIA6], MBM_03833 [PDIA6], MBM_02878 [EPS1]).
MBM_03505 [BCAP31] binds MBM_08204 [SEC61A]/MBM_03555 [SEC61B]/MBM_06289 [SEC61G].
MBM_04951 [UBXN1_4]/MBM_02688 [NSFL1C] binds MBM_01155 [VCP].
MBM_01403 [NPLOC4] binds MBM_01155 [VCP] and MBM_05505 [UFD1].

Genes:
MBM_05686: glucosidase I [K01228; EC 3.2.1.106]
MBM_00292: class I alpha-mannosidase [K01230; EC 3.2.1.113]
MBM_02202: class I alpha-mannosidase [K01230; EC 3.2.1.113]
MBM_07454: class 1 alpha-mannosidase 1a [K01230; EC 3.2.1.113]
MBM_08486: mannosyl-oligosaccharide 1,2-alpha-mannosidase IB [K01230; EC 3.2.1.113]
MBM_00910: putative Protein PNG1 [K01456; EC 3.5.1.52]
MBM_03677: SCF complex subunit Skp1 [K03094]
MBM_00615: eukaryotic translation initiation factor 2 alpha subunit [K03237]
MBM_01767: heat shock protein [K03283]
MBM_03982: heat shock protein SSB [K03283]
MBM_02956: cullin 1 [K03347]
MBM_08230: ring-box 1 [K03868; EC 2.3.2.32]
MBM_01520: heat shock protein 90 [K04079]
MBM_03447: ubiquitin family protein [K04523]
MBM_06079: ubiquitin-conjugating enzyme [K04554; EC 2.3.2.23]
MBM_05271: ubiquitin-conjugating enzyme [K04555; EC 2.3.2.23]
MBM_02698: glucosidase II alpha subunit [K05546; EC 3.2.1.207]
MBM_02977: ubiquitin-conjugating enzyme E2 [K06689; EC 2.3.2.23]
MBM_06289: protein secE\/sec61-gamma protein [K07342]
MBM_01562: GTP-binding protein SARA [K07953; EC 3.6.5.-]
MBM_02412: calreticulin [K08054]
MBM_05944: protein kinase C substrate 80K-H [K08288]
MBM_08307: serine/threonine-protein kinase [K08852; EC 2.7.11.1, 3.1.26.-]
MBM_03555: hypothetical protein [K09481]
MBM_02786: hypoxia up-regulated 1 [K09486]
MBM_00304: hypothetical protein [K09490; EC 5.6.1.10]
MBM_05151: dnaK-type molecular chaperone BiP [K09490; EC 5.6.1.10]
MBM_01867: DnaJ domain containing protein [K09503]
MBM_04900: DnaJ domain-containing protein [K09503]
MBM_08026: DnaJ homolog subfamily B member 12 [K09518]
MBM_06861: DnaJ homolog subfamily C member 3 [K09523]
MBM_01214: translocation protein SEC63 [K09540]
MBM_06565: U-box domain-containing protein [K09561; EC 2.3.2.27]
MBM_03211: hsp70-interacting protein [K09562]
MBM_02463: protein disulfide isomerase [K09580; EC 5.3.4.1]
MBM_08896: protein disulfide-isomerase [K09580; EC 5.3.4.1]
MBM_01877: protein disulfide-isomerase tigA precursor [K09584; EC 5.3.4.1]
MBM_03833: hypothetical protein [K09584; EC 5.3.4.1]
MBM_03352: legume-like lectin family protein [K10080]
MBM_00364: legume-like lectin family protein [K10082]
MBM_01501: protein OS-9 [K10088]
MBM_02922: ubiquitin-conjugating enzyme E2 [K10575; EC 2.3.2.23]
MBM_06360: ubiquitin-conjugating enzyme [K10578; EC 2.3.2.23]
MBM_08027: ubiquitin elongating factor core [K10597; EC 2.3.2.27]
MBM_09937: RING finger protein [K10601; EC 2.3.2.27]
MBM_00342: RING finger membrane protein [K10661; EC 2.3.2.27]
MBM_01954: nucleotide excision repair protein RAD23 [K10839]
MBM_08204: protein transport protein SEC61 alpha subunit [K10956]
MBM_03985: ERO1-like protein beta [K10976; EC 1.8.4.-]
MBM_06734: UDP-glucose:glycoprotein glucosyltransferase [K11718; EC 2.4.1.-]
MBM_06579: Sec62 family protein translocation protein [K12275]
MBM_09895: dolichyl-diphosphooligosaccharide---protein glycosyltransferase subunit 1 (ribophorin I) [K12666]
MBM_00896: dolichyl-diphosphooligosaccharide---protein glycosyltransferase subunit 2 (ribophorin II) [K12667]
MBM_02452: dolichyl-diphosphooligosaccharide---protein glycosyltransferase subunit DAD1/OST2 [K12668]
MBM_07971: dolichyl-diphosphooligosaccharide---protein glycosyltransferase subunit 3/6 [K12669]
MBM_03142: dolichyl-diphosphooligosaccharide---protein glycosyltransferase subunit DDOST/WBP1 [K12670]
MBM_01155: cell division control protein Cdc48 [K13525]
MBM_07418: ubiquitin thioesterase OTU1 [K13719; EC 3.1.2.-]
MBM_01391: HSP20 family protein [K13993]
MBM_02878: thioredoxin [K13996; EC 5.3.4.1]
MBM_02246: Nucleotide exchange factor SIL1 [K14001]
MBM_08901: DnaJ-related protein SCJ1 [K14002]
MBM_09790: protein transport protein SEC13 [K14004]
MBM_09051: WD domain-containing protein [K14005]
MBM_01247: Sec23\/Sec24 trunk domain-containing protein [K14006]
MBM_03012: Sec23\/Sec24 trunk domain-containing protein [K14007]
MBM_03056: Sec23\/Sec24 family protein [K14007]
MBM_03505: BAP31 domain-containing protein [K14009]
MBM_02688: UBX domain-containing protein [K14012]
MBM_01403: nuclear protein localization protein 4 [K14015]
MBM_05505: ubiquitin fusion degradation protein 1 [K14016]
MBM_04244: phospholipase A-2-activating protein [K14018]
MBM_06667: coupling of ubiquitin conjugation to ER degradation protein 1 [K14022]
MBM_09746: SEL1 protein [K14026]
MBM_06132: glycosyl hydrolase family 47 [K23741; EC 3.2.1.209]
MBM_04951: UBX domain-containing protein 1/4 [K24348]

The pathway described above: Protein processing in endoplasmic reticulum - Drepanopeziza brunnea
KEGG pathway mbe04141
Class: Genetic Information Processing > Folding, sorting and degradation
